A KEGG organism pathway
Organism: Kosmotoga olearia (Prokaryotes > Bacteria > Thermotogota > Kosmotoga)
Derived from the reference map by orthology, which does not show that the pathway is active here.

[Reactions]
- Acetoacetyl-CoA => Acetyl-CoA. 2 Acetyl-CoA <=> CoA + Acetoacetyl-CoA (R00238, EC 2.3.1.9). Catalysed by acetyl-CoA C-acetyltransferase: Kole_0598.
- Enzyme N6-(dihydrolipoyl)lysine => Enzyme N6-(lipoyl)lysine. Enzyme N6-(dihydrolipoyl)lysine + NAD+ <=> Enzyme N6-(lipoyl)lysine + NADH + H+ (R07618, EC 1.8.1.4). Catalysed by dihydrolipoyl dehydrogenase: Kole_1390.
- L-Lysine <=> (3S)-3,6-Diaminohexanoate (R00461, EC 5.4.3.2). Catalysed by lysine 2,3-aminomutase: Kole_0963.
- (3S)-3,6-Diaminohexanoate <=> (3S,5S)-3,5-Diaminohexanoate (R03275, EC 5.4.3.3). Catalysed by beta-lysine 5,6-aminomutase alpha subunit: Kole_0959; beta-lysine 5,6-aminomutase beta subunit: Kole_0958.
- (3S,5S)-3,5-Diaminohexanoate <=> (S)-5-Amino-3-oxohexanoic acid. (3S,5S)-3,5-Diaminohexanoate + H2O + NAD+ <=> (S)-5-Amino-3-oxohexanoic acid + Ammonia + NADH + H+ (R03349, EC 1.4.1.11). Catalysed by L-erythro-3,5-diaminohexanoate dehydrogenase: Kole_0964.
- (S)-5-Amino-3-oxohexanoic acid => Acetoacetate + L-3-Aminobutyryl-CoA. (S)-5-Amino-3-oxohexanoic acid + Acetyl-CoA <=> L-3-Aminobutyryl-CoA + Acetoacetate (R10564, EC 2.3.1.247). Catalysed by 3-keto-5-aminohexanoate cleavage enzyme: Kole_0965.
- L-3-Aminobutyryl-CoA => Crotonoyl-CoA. L-3-Aminobutyryl-CoA <=> Crotonoyl-CoA + Ammonia (R03030, EC 4.3.1.14). Catalysed by 3-aminobutyryl-CoA ammonia-lyase: Kole_0966.
- Acetoacetate + Butanoyl-CoA => Acetoacetyl-CoA. Butanoyl-CoA + Acetoacetate <=> Butanoic acid + Acetoacetyl-CoA (R01365, EC 2.8.3.9). Catalysed by acetate CoA/acetoacetate CoA-transferase alpha subunit: Kole_0597; acetate CoA/acetoacetate CoA-transferase beta subunit: Kole_0596.
- D-Lysine <=> 6-Amino-2-oxohexanoate. D-Lysine + 2-Oxo acid <=> 6-Amino-2-oxohexanoate + D-Amino acid (R02851, EC 2.6.1.21). Catalysed by D-alanine transaminase: Kole_0085.
- D-Lysine <=> (2R,5S)-2,5-Diaminohexanoate (R02852, EC 5.4.3.3). Catalysed by beta-lysine 5,6-aminomutase alpha subunit: Kole_0959; beta-lysine 5,6-aminomutase beta subunit: Kole_0958.
- (2R,5S)-2,5-Diaminohexanoate <=> 2-Amino-5-oxohexanoate. (2R,5S)-2,5-Diaminohexanoate + H2O + NAD+ <=> 2-Amino-5-oxohexanoate + Ammonia + NADH + H+ (R04687, EC 1.4.1.12). Catalysed by 2,4-diaminopentanoate dehydrogenase: Kole_0356.
- (2R,5S)-2,5-Diaminohexanoate <=> 2-Amino-5-oxohexanoate. (2R,5S)-2,5-Diaminohexanoate + H2O + NADP+ <=> 2-Amino-5-oxohexanoate + Ammonia + NADPH + H+ (R04688, EC 1.4.1.12). Catalysed by 2,4-diaminopentanoate dehydrogenase: Kole_0356.

This pathway is Lysine degradation - Kosmotoga olearia.
KEGG pathway kol00310
Class: Metabolism > Amino acid metabolism
